Organism: Aegilops tauschii
Source: MapMan bin assignment (PLAZA 5.0)

Genes assigned to this bin (5):
AET1Gv20729900, AET5Gv20644800, AET5Gv20645100, AET5Gv20645300, AET5Gv20645500

MapMan bin: External stimuli response > pathogen > defense mechanisms > systemic acquired resistance (SAR) > pipecolic acid metabolism > pipecolate oxidase (SOX)
Identifier: 26.9.3.1.5.4
Parent bin: External stimuli response > pathogen > defense mechanisms > systemic acquired resistance (SAR) > pipecolic acid metabolism
